Organism: Rattus norvegicus (translated from human by orthology)
Evidence: text mining, prediction, high-throughput screens or automatic expansion of pathway diagrams; not curated as such by hand

Text-mined or predicted regulation:
- Transcription factors without a cited paper, each regulates transcription of [this gene product]: A0A8I5ZMQ8, A6IHU9, Esr1, Fos, Foxa1, Gata2, Gata3, Hnf4a, Spi1, Tfap2c [PAZAR, DoRothEA confidence D]; A6KC47 [ARACNe-GTEx, ReMap, DoRothEA confidence C]; Atf4, Egr1, Mynn, Runx2 [ReMap, DoRothEA confidence D]; E2f4 [ARACNe-GTEx, PAZAR, DoRothEA confidence D]; Mitf [PAZAR, ReMap, DoRothEA confidence B]

Target: Slc7a1
Identifier: A0A0G2K3I1